Organism: Hwangdonia SCSIO 19198, genome GCF_032814565.1 (Bacteroidota); 6 of 12 orthologous groups of one pathway present.

- RlmF, 23S rRNA A1618 N6-methylase RlmF (COG3129; EC 2.1.1.181): RNZ46_RS00170 (WP_316985009.1, 293 aa)
  adenosine(1618) in 23S rRNA + S-adenosyl-L-methionine = N(6)-methyladenosine(1618) in 23S rRNA + S-adenosyl-L-homocysteine + H(+)
- RlmH, 23S rRNA pseudoU1915 N3-methylase RlmH (COG1576; EC 2.1.1.177): RNZ46_RS11605 (WP_316982362.1, 157 aa)
  pseudouridine(1915) in 23S rRNA + S-adenosyl-L-methionine = N(3)-methylpseudouridine(1915) in 23S rRNA + S-adenosyl-L-homocysteine + H(+)
- RlmK, 23S rRNA G2069 N7-methylase RlmK or C1962 C5-methylase RlmI (COG1092; EC 2.1.1.264): RNZ46_RS13480 (WP_316982689.1, 409 aa)
  guanosine(2069) in 23S rRNA + S-adenosyl-L-methionine = N(2)-methylguanosine(2069) in 23S rRNA + S-adenosyl-L-homocysteine + H(+)
- RlmL, 23S rRNA G2445 N2-methylase RlmL (COG0116; EC 2.1.1.173): RNZ46_RS16625 (WP_316983295.1, 385 aa)
  guanosine(2445) in 23S rRNA + S-adenosyl-L-methionine = N(2)-methylguanosine(2445) in 23S rRNA + S-adenosyl-L-homocysteine + H(+)
- RlmN, 23S rRNA A2503 and tRNA A37 adenine C2-methylase RlmN (COG0820; EC 2.1.1.192): RNZ46_RS04165 (WP_316984117.1, 346 aa)
  (1) adenosine(2503) in 23S rRNA + 2 reduced [2Fe-2S]-[ferredoxin] + 2 S-adenosyl-L-methionine = 2-methyladenosine(2503) in 23S rRNA + 5'-deoxyadenosine + L-methionine + 2 oxidized [2Fe-2S]-[ferredoxin] + S-adenosyl-L-homocysteine. (2) adenosine(37) in tRNA + 2 reduced [2Fe-2S]-[ferredoxin] + 2 S-adenosyl-L-methionine = 2-methyladenosine(37) in tRNA + 5'-deoxyadenosine + L-methionine + 2 oxidized [2Fe-2S]-[ferredoxin] + S-adenosyl-L-homocysteine
- RluA, 23S rRNA- or tRNA-specific pseudouridine synthase RluA (COG0564; EC 5.4.99.28;EC 5.4.99.29): RNZ46_RS00480 (WP_316983436.1, 233 aa), RNZ46_RS11465 (WP_316982334.1, 345 aa)
  uridine(32) in tRNA = pseudouridine(32) in tRNA; uridine(746) in 23S rRNA = pseudouridine(746) in 23S rRNA
Not found in this genome: RlmE (COG0293), RlmJ (COG2961), RlmM (COG2933), RlhA (COG0826), MrnC (COG1939), YhaM (COG3481)

Pathway or system: 23S rRNA modification.
